Protein processing in endoplasmic reticulum - Billgrantia sulfidoxydans
KEGG pathway hsx04141
Organism: Billgrantia sulfidoxydans (Prokaryotes > Bacteria > other Gammaproteobacteria > Billgrantia)
Projected from a reference pathway through KEGG orthologs, so not all of it need apply to this organism.
Class: Genetic Information Processing > Folding, sorting and degradation

The endoplasmic reticulum (ER) is a subcellular organelle where proteins are folded with the help of lumenal chaperones. Newly synthesized peptides enter the ER via the sec61 pore and are glycosylated. Correctly folded proteins are packaged into transport vesicles that shuttle them to the Golgi complex. Misfolded proteins are retained within the ER lumen in complex with molecular chaperones. Proteins that are terminally misfolded bind to BiP and are directed toward degradation through the proteasome in a process called ER-associated degradation (ERAD). Accumulation of misfolded proteins in the ER causes ER stress and activates a signaling pathway called the unfolded protein response (UPR). In certain severe situations, however, the protective mechanisms activated by the UPR are not sufficient to restore normal ER function and cells die by apoptosis.

Genes
htpG (HNO51_14415): molecular chaperone HtpG [K04079]
HNO51_01175: Hsp20/alpha crystallin family protein [K13993]
HNO51_01855: Hsp20/alpha crystallin family protein [K13993]
HNO51_01860: Hsp20/alpha crystallin family protein [K13993]
HNO51_14490: Hsp20/alpha crystallin family protein [K13993]
